EMBL GEMs Flavobacterium rivuli WB 3 3 2 DSM 21788: Valine, leucine and isoleucine degradation
Organism: Flavobacterium rivuli WB 3 3 2 DSM 21788
4 reactions and 2 genes.
The model file names no subsystems; reactions are grouped by the subsystem or pathway that their identifiers have in BiGG, VMH, KEGG or MetaCyc, so a group may be only a fragment of its pathway.

1. 3-hydroxyacyl-CoA dehydratase (3-hydroxyisobutyryl-CoA) (mitochondria), EC 4.2.1.17
   H2O + 2-Methylprop-2-enoyl-CoA => (S)-3-Hydroxyisobutyryl-CoA  (cytosol)

2. 2 Methylprop 2 enoyl CoA  2 Methylbut 2 enoyl CoA, EC 4.2.1.17
   H2O + Trans-2-Methylbut-2-enoyl-CoA <=> (S)-3-Hydroxy-2-methylbutyryl-CoA  (cytosol)

3. 3 hydroxyacyl CoA dehydrogenase  2 Methylacetoacetyl CoA, EC 1.1.1.35
   Nicotinamide adenine dinucleotide + (S)-3-Hydroxy-2-methylbutyryl-CoA <=> H+ + Nicotinamide adenine dinucleotide - reduced + 2-Methyl-3-acetoacetyl-CoA  (cytosol)
   Genes: WP_020212534.1

4. 2-Methylacetyl-CoA thiolase, EC 2.3.1.9
   Coenzyme A + 2-Methyl-3-acetoacetyl-CoA => Acetyl-CoA + Propanoyl-CoA  (cytosol)
   Genes: WP_020212533.1